Entner-Doudoroff pathway in Streptomonospora litoralis

Class: Carbohydrate metabolism. Proteins placed by automatic annotation (unreviewed entries).

Member: phosphogluconate dehydratase (EC 4.2.1.12). Genes: edd (EKD16_12460, A0A4P6Q178)
  6-phospho-D-gluconate = 2-dehydro-3-deoxy-6-phospho-D-gluconate + H2O [RHEA:17277]
